Lipoic acid metabolism - Burkholderia gladioli ATCC 10248
KEGG pathway bgo00785
Organism: Burkholderia gladioli ATCC 10248 (Prokaryotes > Bacteria > Betaproteobacteria > Burkholderia)
Derived from the reference map by orthology, which does not show that the pathway is active here.
Class: Metabolism > Metabolism of cofactors and vitamins

[Pyruvate oxidation, pyruvate => acetyl-CoA (module M00307, complete in this genome)]
(1) Pyruvate + Thiamin diphosphate => 2-(alpha-Hydroxyethyl)thiamine diphosphate. Pyruvate + Thiamin diphosphate <=> 2-(alpha-Hydroxyethyl)thiamine diphosphate + CO2 (R00014, EC 1.2.4.1). Catalysed by pyruvate dehydrogenase E1 component: aceE (BM43_259), aceE (BM43_4557).
(2) 2-(alpha-Hydroxyethyl)thiamine diphosphate + Enzyme N6-(lipoyl)lysine <=> [Dihydrolipoyllysine-residue acetyltransferase] S-acetyldihydrolipoyllysine + Thiamin diphosphate (R03270, EC 1.2.4.1). Catalysed by pyruvate dehydrogenase E1 component: aceE.
(3) [Dihydrolipoyllysine-residue acetyltransferase] S-acetyldihydrolipoyllysine => Acetyl-CoA + Enzyme N6-(dihydrolipoyl)lysine. Acetyl-CoA + Enzyme N6-(dihydrolipoyl)lysine <=> CoA + [Dihydrolipoyllysine-residue acetyltransferase] S-acetyldihydrolipoyllysine (R02569, EC 2.3.1.12). Catalysed by pyruvate dehydrogenase E2 component (dihydrolipoyllysine-residue acetyltransferase): aceF (BM43_258).
- Alternative to steps 1-3: Pyruvate => Acetyl-CoA. Pyruvate + CoA + NAD+ <=> Acetyl-CoA + CO2 + NADH + H+ (R00209, EC 1.2.1.104). Catalysed by pyruvate dehydrogenase E1 component: aceE; dihydrolipoyl dehydrogenase: lpdV (BM43_7062), lpdA (BM43_257), lpdA (BM43_3098); pyruvate dehydrogenase E2 component (dihydrolipoyllysine-residue acetyltransferase): aceF.
(4) Enzyme N6-(dihydrolipoyl)lysine <=> Enzyme N6-(lipoyl)lysine. Enzyme N6-(dihydrolipoyl)lysine + NAD+ <=> Enzyme N6-(lipoyl)lysine + NADH + H+ (R07618, EC 1.8.1.4). Catalysed by dihydrolipoyl dehydrogenase: lpdV, lpdA.

[Lipoic acid biosynthesis, plants and bacteria, octanoyl-ACP => dihydrolipoyl-E2/H (module M00881, complete in this genome)]
(1) Octanoyl-[acp] => [Lipoyl-carrier protein E2]-N6-octanoyl-L-lysine. Octanoyl-[acp] + Lipoyl-carrier protein E2 <=> [Lipoyl-carrier protein E2]-N6-octanoyl-L-lysine + Acyl-carrier protein (R12427, EC 2.3.1.181). Catalysed by lipoyl(octanoyl) transferase: lipB (BM43_1093).
(2) [Lipoyl-carrier protein E2]-N6-octanoyl-L-lysine => Enzyme N6-(dihydrolipoyl)lysine. [Lipoyl-carrier protein E2]-N6-octanoyl-L-lysine + [Fe-S] cluster scaffold protein carrying a [4Fe-4S]2+ cluster + 2 S-Adenosyl-L-methionine + 2 Reduced [2Fe-2S] ferredoxin + 8 H+ <=> Enzyme N6-(dihydrolipoyl)lysine + [Fe-S] cluster scaffold protein + 2 Hydrogen sulfide + 4 Fe2+ + 2 L-Methionine + 2 5'-Deoxyadenosine + 2 Oxidized [2Fe-2S] ferredoxin (R12423, EC 2.8.1.8). Catalysed by lipoyl synthase: lipA (BM43_1092).
(3) From the substrate of step 1: Octanoyl-[acp] => [Glycine cleavage system H]-N6-octanoyl-L-lysine. Octanoyl-[acp] + Glycine cleavage system H <=> [Glycine cleavage system H]-N6-octanoyl-L-lysine + Acyl-carrier protein (R12428, EC 2.3.1.181). Catalysed by lipoyl(octanoyl) transferase: lipB.
(4) [Glycine cleavage system H]-N6-octanoyl-L-lysine => Dihydrolipoylprotein. [Glycine cleavage system H]-N6-octanoyl-L-lysine + [Fe-S] cluster scaffold protein carrying a [4Fe-4S]2+ cluster + 2 S-Adenosyl-L-methionine + 2 Reduced [2Fe-2S] ferredoxin + 8 H+ <=> Dihydrolipoylprotein + [Fe-S] cluster scaffold protein + 2 Hydrogen sulfide + 4 Fe2+ + 2 L-Methionine + 2 5'-Deoxyadenosine + 2 Oxidized [2Fe-2S] ferredoxin (R12424, EC 2.8.1.8). Catalysed by lipoyl synthase: lipA.

[Glycine cleavage system (module M00621, complete in this genome)]
(1) Glycine + Lipoylprotein <=> [Protein]-S8-aminomethyldihydrolipoyllysine + CO2 (R03425, EC 1.4.4.2). Catalysed by glycine cleavage system P protein (glycine dehydrogenase): gcvP (BM43_1511).
(2) [Protein]-S8-aminomethyldihydrolipoyllysine + Tetrahydrofolate <=> Dihydrolipoylprotein + 5,10-Methylenetetrahydrofolate + Ammonia (R04125, EC 2.1.2.10). Catalysed by glycine cleavage system T protein (aminomethyltransferase): gcvT (BM43_1513).
(3) Dihydrolipoylprotein <=> Lipoylprotein. Dihydrolipoylprotein + NAD+ <=> Lipoylprotein + NADH + H+ (R03815, EC 1.8.1.4). Catalysed by dihydrolipoyl dehydrogenase: lpdV, lpdA.
(4) From the substrate of step 2: Glycine + Tetrahydrofolate => Ammonia + 5,10-Methylenetetrahydrofolate. Glycine + Tetrahydrofolate + NAD+ <=> 5,10-Methylenetetrahydrofolate + Ammonia + CO2 + NADH + H+ (R01221, EC 1.4.1.27). Catalysed by glycine cleavage system P protein (glycine dehydrogenase): gcvP; dihydrolipoyl dehydrogenase: lpdV, lpdA; glycine cleavage system T protein (aminomethyltransferase): gcvT; glycine cleavage system H protein: gcvH (BM43_1512).

[Further reactions]
- Links Enzyme N6-(dihydrolipoyl)lysine + 2-Methylpropanoyl-CoA and [Dihydrolipoyllysine-residue (2-methylpropanoyl)transferase] S-(2-methylpropanoyl)dihydrolipoyllysine. 2-Methylpropanoyl-CoA + Enzyme N6-(dihydrolipoyl)lysine <=> CoA + [Dihydrolipoyllysine-residue (2-methylpropanoyl)transferase] S-(2-methylpropanoyl)dihydrolipoyllysine (R02662, EC 2.3.1.168). Catalysed by 2-oxoisovalerate dehydrogenase E2 component (dihydrolipoyl transacylase): bkdB (BM43_7061).
- Links Enzyme N6-(dihydrolipoyl)lysine + (S)-2-Methylbutanoyl-CoA and [Dihydrolipoyllysine-residue (2-methylpropanoyl)transferase] S-(2-methylbutanoyl)dihydrolipoyllysine. (S)-2-Methylbutanoyl-CoA + Enzyme N6-(dihydrolipoyl)lysine <=> CoA + [Dihydrolipoyllysine-residue (2-methylpropanoyl)transferase] S-(2-methylbutanoyl)dihydrolipoyllysine (R03174, EC 2.3.1.168). Catalysed by 2-oxoisovalerate dehydrogenase E2 component (dihydrolipoyl transacylase): bkdB.
- Links Enzyme N6-(dihydrolipoyl)lysine + 3-Methylbutanoyl-CoA and [Dihydrolipoyllysine-residue (2-methylpropanoyl)transferase] S-(3-methylbutanoyl)dihydrolipoyllysine. 3-Methylbutanoyl-CoA + Enzyme N6-(dihydrolipoyl)lysine <=> CoA + [Dihydrolipoyllysine-residue (2-methylpropanoyl)transferase] S-(3-methylbutanoyl)dihydrolipoyllysine (R04097, EC 2.3.1.168). Catalysed by 2-oxoisovalerate dehydrogenase E2 component (dihydrolipoyl transacylase): bkdB.
- 2-Oxoglutarate + Thiamin diphosphate => 3-Carboxy-1-hydroxypropyl-ThPP. 2-Oxoglutarate + Thiamin diphosphate <=> 3-Carboxy-1-hydroxypropyl-ThPP + CO2 (R00621, EC 1.2.4.2). Catalysed by 2-oxoglutarate dehydrogenase E1 component: sucA (BM43_4418), sucA (BM43_3096).
- 3-Carboxy-1-hydroxypropyl-ThPP + Enzyme N6-(lipoyl)lysine <=> [Dihydrolipoyllysine-residue succinyltransferase] S-succinyldihydrolipoyllysine + Thiamin diphosphate (R03316, EC 1.2.4.2). Catalysed by 2-oxoglutarate dehydrogenase E1 component: sucA.
- Links Thiamin diphosphate + 3-Methyl-2-oxobutanoic acid and 2-Methyl-1-hydroxypropyl-ThPP. 3-Methyl-2-oxobutanoic acid + Thiamin diphosphate <=> 2-Methyl-1-hydroxypropyl-ThPP + CO2 (R07599, EC 1.2.4.4). Catalysed by 2-oxoisovalerate dehydrogenase E1 component subunit alpha: bkdA1 (BM43_7059); 2-oxoisovalerate dehydrogenase E1 component subunit beta: bkdA2 (BM43_7060).
- Links 2-Methyl-1-hydroxypropyl-ThPP + Enzyme N6-(lipoyl)lysine and Thiamin diphosphate + [Dihydrolipoyllysine-residue (2-methylpropanoyl)transferase] S-(2-methylpropanoyl)dihydrolipoyllysine. 2-Methyl-1-hydroxypropyl-ThPP + Enzyme N6-(lipoyl)lysine <=> [Dihydrolipoyllysine-residue (2-methylpropanoyl)transferase] S-(2-methylpropanoyl)dihydrolipoyllysine + Thiamin diphosphate (R07600, EC 1.2.4.4). Catalysed by 2-oxoisovalerate dehydrogenase E1 component subunit alpha: bkdA1; 2-oxoisovalerate dehydrogenase E1 component subunit beta: bkdA2.
- Links Thiamin diphosphate + 4-Methyl-2-oxopentanoate and 3-Methyl-1-hydroxybutyl-ThPP. 4-Methyl-2-oxopentanoate + Thiamin diphosphate <=> 3-Methyl-1-hydroxybutyl-ThPP + CO2 (R07601, EC 1.2.4.4). Catalysed by 2-oxoisovalerate dehydrogenase E1 component subunit alpha: bkdA1; 2-oxoisovalerate dehydrogenase E1 component subunit beta: bkdA2.
- Links 3-Methyl-1-hydroxybutyl-ThPP + Enzyme N6-(lipoyl)lysine and Thiamin diphosphate + [Dihydrolipoyllysine-residue (2-methylpropanoyl)transferase] S-(3-methylbutanoyl)dihydrolipoyllysine. 3-Methyl-1-hydroxybutyl-ThPP + Enzyme N6-(lipoyl)lysine <=> [Dihydrolipoyllysine-residue (2-methylpropanoyl)transferase] S-(3-methylbutanoyl)dihydrolipoyllysine + Thiamin diphosphate (R07602, EC 1.2.4.4). Catalysed by 2-oxoisovalerate dehydrogenase E1 component subunit alpha: bkdA1; 2-oxoisovalerate dehydrogenase E1 component subunit beta: bkdA2.
- Links Thiamin diphosphate + (S)-3-Methyl-2-oxopentanoic acid and 2-Methyl-1-hydroxybutyl-ThPP. (S)-3-Methyl-2-oxopentanoic acid + Thiamin diphosphate <=> 2-Methyl-1-hydroxybutyl-ThPP + CO2 (R07603, EC 1.2.4.4). Catalysed by 2-oxoisovalerate dehydrogenase E1 component subunit alpha: bkdA1; 2-oxoisovalerate dehydrogenase E1 component subunit beta: bkdA2.
- Links 2-Methyl-1-hydroxybutyl-ThPP + Enzyme N6-(lipoyl)lysine and Thiamin diphosphate + [Dihydrolipoyllysine-residue (2-methylpropanoyl)transferase] S-(2-methylbutanoyl)dihydrolipoyllysine. 2-Methyl-1-hydroxybutyl-ThPP + Enzyme N6-(lipoyl)lysine <=> [Dihydrolipoyllysine-residue (2-methylpropanoyl)transferase] S-(2-methylbutanoyl)dihydrolipoyllysine + Thiamin diphosphate (R07604, EC 1.2.4.4). Catalysed by 2-oxoisovalerate dehydrogenase E1 component subunit alpha: bkdA1; 2-oxoisovalerate dehydrogenase E1 component subunit beta: bkdA2.
- [Dihydrolipoyllysine-residue succinyltransferase] S-glutaryldihydrolipoyllysine => Enzyme N6-(dihydrolipoyl)lysine + Glutaryl-CoA. Glutaryl-CoA + Enzyme N6-(dihydrolipoyl)lysine <=> CoA + [Dihydrolipoyllysine-residue succinyltransferase] S-glutaryldihydrolipoyllysine (R02571, EC 2.3.1.61). Catalysed by 2-oxoglutarate dehydrogenase E2 component (dihydrolipoamide succinyltransferase): sucB (BM43_3097).
- [Dihydrolipoyllysine-residue succinyltransferase] S-succinyldihydrolipoyllysine => Succinyl-CoA + Enzyme N6-(dihydrolipoyl)lysine. Succinyl-CoA + Enzyme N6-(dihydrolipoyl)lysine <=> CoA + [Dihydrolipoyllysine-residue succinyltransferase] S-succinyldihydrolipoyllysine (R02570, EC 2.3.1.61). Catalysed by 2-oxoglutarate dehydrogenase E2 component (dihydrolipoamide succinyltransferase): sucB.

[Modules complete in this genome]
- Glycine cleavage system (M00621)
- Pyruvate oxidation, pyruvate => acetyl-CoA (M00307)
- Lipoic acid biosynthesis, plants and bacteria, octanoyl-ACP => dihydrolipoyl-E2/H (M00881)
